Oxidative Phosphorylation in Massiliomicrobiota timonensis An13
Subsystem of EMBL GEMs Massiliomicrobiota timonensis An13, a genome-scale metabolic model of Massiliomicrobiota timonensis An13. It holds 4 reactions and 5 genes.
The model file names no subsystems; reactions are grouped by the subsystem or pathway that their identifiers have in BiGG, VMH, KEGG or MetaCyc, so a group may be only a fragment of its pathway.

1. Calcium transport via ABC system, EC 3.6.3.8
   ATP [cytosol] + H2O [cytosol] + Calcium [extracellular space] → ADP [cytosol] + Calcium [cytosol] + H+ [cytosol] + Phosphate [cytosol]
   Genes: WP_087359331.1

2. L-Lactate dehydrogenase (ubiquinone), EC 1.1.2.3
   L-Lactate + Ubiquinone-8 → Pyruvate + Ubiquinol-8  (cytosol)
   Genes: WP_087357290.1

3. L-Lactate dehydrogenase (menaquinone), EC 1.1.2.3
   L-Lactate + Menaquinone 8 → Menaquinol 8 + Pyruvate  (cytosol)
   Genes: WP_087357290.1

4. Thioredoxin reductase (NADPH), EC 1.8.1.9
   H+ + Nicotinamide adenine dinucleotide phosphate - reduced + Oxidized thioredoxin → Nicotinamide adenine dinucleotide phosphate + Reduced thioredoxin  (cytosol)
   Genes: WP_087357236.1 or WP_087357396.1 or WP_087358350.1